Organism: Dubosiella newyorkensis. Proteins placed by automatic annotation (unreviewed entries).

Sub-pathway: UMP from uracil
Step 1 of 1: uracil phosphoribosyltransferase (EC 2.4.2.9). Genes: upp (BO225_05605, A0A1U7NMY2)
  UMP + diphosphate = 5-phospho-alpha-D-ribose 1-diphosphate + uracil [RHEA:13017]

Pathway: UMP biosynthesis via salvage pathway (pyrimidine metabolism) in Dubosiella newyorkensis.
